Organism: Flagellimonas eckloniae. Proteins placed by automatic annotation (unreviewed entries).

Sub-pathway: CDP-diacylglycerol from sn-glycerol 3-phosphate
Step 3 of 3: phosphatidate cytidylyltransferase (EC 2.7.7.41). Genes: AAY42_07205 (A0A0Q1CFY2)
  a 1,2-diacyl-sn-glycero-3-phosphate + CTP + H(+) = a CDP-1,2-diacyl-sn-glycerol + diphosphate [RHEA:16229]

Pathway: CDP-diacylglycerol biosynthesis (phospholipid metabolism) in Flagellimonas eckloniae.
